Integrated stress response (ISR) signaling pathway - Bos javanicus (banteng)
KEGG pathway bjv04156
Organism: Bos javanicus (banteng) (Eukaryotes > Animals > Mammals > Artiodactyla)
The steps and any description are KEGG's general ones. This genome's genes are matched to them by orthology.
Only part of this genome's gene assignments is listed here.
Class: Cellular Processes > Cell growth and death

Genes:
* EIF2S1 (133254854): translation initiation factor 2 subunit 1 [K03237]
* EIF2S2 (133259623): translation initiation factor 2 subunit 2 [K03238]
* EIF2B5 (133246161): translation initiation factor eIF-2B subunit epsilon [K03240]
* EIF2B3 (133245145): translation initiation factor eIF-2B subunit gamma [K03241]
* EIF2B4 (133257291): translation initiation factor eIF-2B subunit delta [K03680]
* EIF2B2 (133254979): translation initiation factor eIF-2B subunit beta [K03754]
* HSPA9 (133251906): molecular chaperone DnaK [K04043]
* HSPD1 (133226785): chaperonin GroEL [K04077; EC 5.6.1.7]
* ATF4 (133248413): cyclic AMP-dependent transcription factor ATF-4 [K04374]
* DDIT3 (133247656): DNA damage-inducible transcript 3 [K04452]
* PPP1CC (133228825): serine/threonine-protein phosphatase PP1 catalytic subunit [K06269; EC 3.1.3.16]
* PPP1CA (133241533): serine/threonine-protein phosphatase PP1 catalytic subunit [K06269; EC 3.1.3.16]
* PPP1CB (133257280): serine/threonine-protein phosphatase PP1 catalytic subunit [K06269; EC 3.1.3.16]
* MTOR (133227796): serine/threonine-protein kinase mTOR [K07203; EC 2.7.11.1]
* CHAC1 (133256079): glutathione-specific gamma-glutamylcyclotransferase [K07232; EC 4.3.2.7]
* CHAC2 (133257010): glutathione-specific gamma-glutamylcyclotransferase [K07232; EC 4.3.2.7]
* MLST8 (133238121): target of rapamycin complex subunit LST8 [K08266]
* DDIT4 (133240454): DNA-damage-inducible transcript 4 [K08270]
* GABARAPL2 (133229973): GABA(A) receptor-associated protein [K08341]
* GABARAP (133232047): GABA(A) receptor-associated protein [K08341]
* GABARAPL1 (133248132): GABA(A) receptor-associated protein [K08341]
* EIF2AK3 (133257109): eukaryotic translation initiation factor 2-alpha kinase 3 [K08860; EC 2.7.11.1]
* HSPA5 (133256461): endoplasmic reticulum chaperone BiP [K09490; EC 5.6.1.10]
* PMAIP1 (133237809): phorbol-12-myristate-13-acetate-induced protein 1 [K10131]
* TELO2 (133238080): telomere length regulation protein [K11137]
* PPP1R15A (133230901): protein phosphatase 1 regulatory subunit 15A [K14019]
* AKT1S1 (133230969): proline-rich AKT1 substrate 1 [K16184]
* EIF2AK1 (133238769): eukaryotic translation initiation factor 2-alpha kinase 1 [K16194; EC 2.7.11.1]
* PPP1R15B (133227468): protein phosphatase 1 regulatory subunit 15B [K17558]
* GRB10 (133245783): growth factor receptor-bound protein 10 [K20064]
* DEPTOR (133260795): DEP domain-containing mTOR-interacting protein [K20402]
* TTI1 (133259704): TELO2-interacting protein 1 [K20403]
* 133232677: coiled-coil-helix-coiled-coil-helix domain-containing protein 2 [K22758]
* CHCHD2 (133238555): coiled-coil-helix-coiled-coil-helix domain-containing protein 2 [K22758]
* CHCHD10 (133229146): coiled-coil-helix-coiled-coil-helix domain-containing protein 10 [K22759]
* OMA1 (133244518): metalloendopeptidase OMA1, mitochondrial [K23010; EC 3.4.24.-]
